Organism: Lonsdalea britannica 477, genome GCF_003515985.1 (Gammaproteobacteria); 5 of 6 orthologous groups of one pathway present.

- GlnA, Glutamine synthetase (COG0174; EC 6.3.1.2): CKQ53_RS04960 (WP_085652528.1, 469 aa)
  L-glutamate + NH4(+) + ATP = L-glutamine + ADP + phosphate + H(+)
- GltB1, Glutamate synthase domain 1 (COG0067; EC 1.4.1.13): CKQ53_RS06775 (WP_094118152.1, 1487 aa)
  2 L-glutamate + NADP(+) = L-glutamine + 2-oxoglutarate + NADPH + H(+)
- GltB2, Glutamate synthase domain 2 (COG0069; EC 1.4.1.13): CKQ53_RS06775 (WP_094118152.1, 1487 aa)
  2 L-glutamate + NADP(+) = L-glutamine + 2-oxoglutarate + NADPH + H(+)
- GltB3, Glutamate synthase domain 3 (COG0070; EC 1.4.1.13): CKQ53_RS06775 (WP_094118152.1, 1487 aa)
  2 L-glutamate + NADP(+) = L-glutamine + 2-oxoglutarate + NADPH + H(+)
- GltD, NADPH-dependent glutamate synthase small chain (COG0493; EC 1.4.1.13): CKQ53_RS05245 (WP_094117942.1, 668 aa), CKQ53_RS05570 (WP_085650692.1, 474 aa), CKQ53_RS06770 (WP_094118151.1, 472 aa), CKQ53_RS16525 (WP_094117446.1, 1035 aa)
  2 L-glutamate + NADP(+) = L-glutamine + 2-oxoglutarate + NADPH + H(+)
Not found in this genome: GdhA (COG0334)

Pathway or system: Glutamine biosynthesis.
